# Coenzyme metabolism > prenylquinone biosynthesis > ubiquinone biosynthesis > hydroxylase (COQ6)

Organism: Solanum lycopersicum
Source: MapMan bin assignment (MapMan store resource 539)

Genes assigned to this bin (1):
- LOC101257707 (uncharacterized LOC101257707)

Identifier: 7.8.3.4
Parent bin: Coenzyme metabolism > prenylquinone biosynthesis > ubiquinone biosynthesis
